# Cell cycle organisation > DNA replication > elongation > DNA polymerase delta complex > component POLD2

Organism: Acer truncatum
Source: MapMan bin assignment (PLAZA 5.0)

Genes assigned to this bin (1):
- Atru.chr8.1111

Identifier: 13.2.3.2.2
Parent bin: Cell cycle organisation > DNA replication > elongation > DNA polymerase delta complex
